# Snijders Blok-Fisher Syndrome

Organism: Mus musculus
Source: Rat Genome Database disease ontology annotations
Evidence codes: ISO sequence orthology

A neurodevelopmental disorder characterized by global developmental delay, hypotonia, variable impaired intellectual development, and specifically impaired speech and language acquisition. Patients achieve independent ambulation. Dysmorphic features include abnormal, cupped, or prominent ears and ocular anomalies.

Genes annotated directly (1):
- Pou3f3 (POU domain, class 3, transcription factor 3): ISO from OMIM; ISO from ClinVar PMID:25741868

Identifier: DOID:9004310
Synonyms: POU3F3-RELATED DISORDER; SNIBFIS
Parent terms: is a Muscle Hypotonia; is a Developmental Disabilities
